Ether lipid metabolism in Homo sapiens
Subsystem of ecHumanGEM (ecModels, model), a genome-scale metabolic model of Homo sapiens. It holds 95 reactions and 48 genes.

reaction | equation | compartment | EC | gene rule | PMID
arm_HMR_0703: (arm) | 2 H+ + 2 NADPH + palmitoyl-CoA => pmet_HMR_0703 | peroxisome | - | FAR2 or FAR1 | -
HMR_0703No1: (No1) | 1.1871e-06 prot_Q96K12 [cytosol] + pmet_HMR_0703 [peroxisome] => CoA [peroxisome] + hexadecanol [peroxisome] + 2 NADP+ [peroxisome] | several | - | FAR2 | -
HMR_0706No1: (No1) | 1-palmitoyl-dihydroxyacetone-phosphate [peroxisome] + hexadecanol [peroxisome] + 1.4172e-07 prot_O15228 [cytosol] => GO3P [peroxisome] + H+ [peroxisome] + palmitate [peroxisome] | several | - | GNPAT | -
HMR_0703No2: (No2) | 1.1871e-06 prot_Q8WVX9 [cytosol] + pmet_HMR_0703 [peroxisome] => CoA [peroxisome] + hexadecanol [peroxisome] + 2 NADP+ [peroxisome] | several | - | FAR1 | -
HMR_0705No1: (No1) | DHAP [peroxisome] + palmitoyl-CoA [peroxisome] + 1.4172e-07 prot_O15228 [cytosol] => 1-palmitoyl-dihydroxyacetone-phosphate [peroxisome] + CoA [peroxisome] | several | - | GNPAT | -
HMR_0708No1: (No1) | GO3P + H+ + NADPH + 3.8052e-06 prot_O15228 => 1-hexadecylglycerol-3-phosphate + NADP+ | cytosol | - | GNPAT | -
arm_HMR_7598: (arm) | 2-acyl-1-alkyl-sn-glycero-3-phosphate + H2O => pmet_HMR_7598 | cytosol | - | PLPP1 or LPIN2 or PLPPR2 or PLPPR4 or PLPPR3 or LPIN3 or LPIN1 or PLPP2 or PLPP5 or PLPP3 or PLPP4 | -
HMR_7598No1: (No1) | 7.8468e-07 prot_O14494 + pmet_HMR_7598 => 1-alkyl-2-acylglycerol + Pi | cytosol | - | PLPP1 | -
arm_HMR_7600: (arm) | 1-alkyl-2-acylglycerol + CDP-choline => pmet_HMR_7600 | cytosol | - | CHPT1 or CEPT1 | -
HMR_7600No1: (No1) | 0.00017921 prot_Q8WUD6 + pmet_HMR_7600 => 1-radyl-2-acyl-sn-glycero-3-phosphocholine + CMP + H+ | cytosol | - | CHPT1 | -
arm_HMR_7615: (arm) | 1-radyl-2-acyl-sn-glycero-3-phosphocholine + H2O => pmet_HMR_7615 | cytosol | - | PLA2G10 or PLA2G3 or PLA2G4C or PLA2G4A or PLA2G2D or PLA2G12A or PLA2G5 or PLA2G12B or PLA2G2F or PLA2G4D or PLB1 or PLA2G4F or JMJD7-PLA2G4B or PLA2G1B or PLAAT3 or PLA2G6 or PLA2G2C or PLA2G4E or PLA2G2A or PLA2G2E or PLA2G4B | -
HMR_7615No1: (No1) | 6.4152e-06 prot_O15496 + pmet_HMR_7615 => 1-organyl-2-lyso-sn-glycero-3-phosphocholine + H+ + fatty acid pool | cytosol | - | PLA2G10 | -
arm_HMR_7614: (arm) | 1-organyl-2-lyso-sn-glycero-3-phosphocholine + acyl-CoA pool => pmet_HMR_7614 | cytosol | - | LPCAT2 or LPCAT3 or LPCAT1 or LPCAT4 | -
HMR_7614No1: (No1) | 1.4172e-07 prot_Q7L5N7 + pmet_HMR_7614 => 1-radyl-2-acyl-sn-glycero-3-phosphocholine + CoA | cytosol | - | LPCAT2 | -
HMR_7614No2: (No2) | 1.4172e-07 prot_Q6P1A2 + pmet_HMR_7614 => 1-radyl-2-acyl-sn-glycero-3-phosphocholine + CoA | cytosol | - | LPCAT3 | -
HMR_7614No3: (No3) | 1.4172e-07 prot_Q8NF37 + pmet_HMR_7614 => 1-radyl-2-acyl-sn-glycero-3-phosphocholine + CoA | cytosol | - | LPCAT1 | -
HMR_7614No4: (No4) | 1.4172e-07 prot_Q643R3 + pmet_HMR_7614 => 1-radyl-2-acyl-sn-glycero-3-phosphocholine + CoA | cytosol | - | LPCAT4 | -
HMR_7615No2: (No2) | 6.4152e-06 prot_Q9NZ20 + pmet_HMR_7615 => 1-organyl-2-lyso-sn-glycero-3-phosphocholine + H+ + fatty acid pool | cytosol | - | PLA2G3 | -
HMR_7615No3: (No3) | 6.4152e-06 prot_Q9UP65 + pmet_HMR_7615 => 1-organyl-2-lyso-sn-glycero-3-phosphocholine + H+ + fatty acid pool | cytosol | - | PLA2G4C | -
HMR_7615No4: (No4) | 6.4152e-06 prot_P47712 + pmet_HMR_7615 => 1-organyl-2-lyso-sn-glycero-3-phosphocholine + H+ + fatty acid pool | cytosol | - | PLA2G4A | -
HMR_7615No5: (No5) | 6.4152e-06 prot_Q9UNK4 + pmet_HMR_7615 => 1-organyl-2-lyso-sn-glycero-3-phosphocholine + H+ + fatty acid pool | cytosol | - | PLA2G2D | -
HMR_7615No6: (No6) | 6.4152e-06 prot_Q9BZM1 + pmet_HMR_7615 => 1-organyl-2-lyso-sn-glycero-3-phosphocholine + H+ + fatty acid pool | cytosol | - | PLA2G12A | -
HMR_7615No7: (No7) | 6.4152e-06 prot_P39877 + pmet_HMR_7615 => 1-organyl-2-lyso-sn-glycero-3-phosphocholine + H+ + fatty acid pool | cytosol | - | PLA2G5 | -
HMR_7615No8: (No8) | 4.2735e-08 prot_Q9BX93 + pmet_HMR_7615 => 1-organyl-2-lyso-sn-glycero-3-phosphocholine + H+ + fatty acid pool | cytosol | - | PLA2G12B | -
HMR_7615No9: (No9) | 6.4152e-06 prot_Q9BZM2 + pmet_HMR_7615 => 1-organyl-2-lyso-sn-glycero-3-phosphocholine + H+ + fatty acid pool | cytosol | - | PLA2G2F | -
HMR_7615No10: (No10) | 6.4152e-06 prot_Q86XP0 + pmet_HMR_7615 => 1-organyl-2-lyso-sn-glycero-3-phosphocholine + H+ + fatty acid pool | cytosol | - | PLA2G4D | -
HMR_7615No11: (No11) | 6.4152e-06 prot_Q6P1J6 + pmet_HMR_7615 => 1-organyl-2-lyso-sn-glycero-3-phosphocholine + H+ + fatty acid pool | cytosol | - | PLB1 | -
HMR_7615No12: (No12) | 6.4152e-06 prot_Q68DD2 + pmet_HMR_7615 => 1-organyl-2-lyso-sn-glycero-3-phosphocholine + H+ + fatty acid pool | cytosol | - | PLA2G4F | -
HMR_7615No13: (No13) | 6.4152e-06 prot_P04054 + pmet_HMR_7615 => 1-organyl-2-lyso-sn-glycero-3-phosphocholine + H+ + fatty acid pool | cytosol | - | PLA2G1B | -
HMR_7615No14: (No14) | 0.00025253 prot_P53816 + pmet_HMR_7615 => 1-organyl-2-lyso-sn-glycero-3-phosphocholine + H+ + fatty acid pool | cytosol | - | PLAAT3 | -
HMR_7615No15: (No15) | 6.4152e-06 prot_O60733 + pmet_HMR_7615 => 1-organyl-2-lyso-sn-glycero-3-phosphocholine + H+ + fatty acid pool | cytosol | - | PLA2G6 | -
HMR_7615No16: (No16) | 4.2735e-08 prot_Q5R387 + pmet_HMR_7615 => 1-organyl-2-lyso-sn-glycero-3-phosphocholine + H+ + fatty acid pool | cytosol | - | PLA2G2C | -
HMR_7615No17: (No17) | 6.4152e-06 prot_Q3MJ16 + pmet_HMR_7615 => 1-organyl-2-lyso-sn-glycero-3-phosphocholine + H+ + fatty acid pool | cytosol | - | PLA2G4E | -
HMR_7615No18: (No18) | 6.4152e-06 prot_P14555 + pmet_HMR_7615 => 1-organyl-2-lyso-sn-glycero-3-phosphocholine + H+ + fatty acid pool | cytosol | - | PLA2G2A | -
HMR_7615No19: (No19) | 6.4152e-06 prot_Q9NZK7 + pmet_HMR_7615 => 1-organyl-2-lyso-sn-glycero-3-phosphocholine + H+ + fatty acid pool | cytosol | - | PLA2G2E | -
HMR_7615No20: (No20) | 6.4152e-06 prot_P0C869 + pmet_HMR_7615 => 1-organyl-2-lyso-sn-glycero-3-phosphocholine + H+ + fatty acid pool | cytosol | - | PLA2G4B | -
HMR_7600No2: (No2) | 0.00017921 prot_Q9Y6K0 + pmet_HMR_7600 => 1-radyl-2-acyl-sn-glycero-3-phosphocholine + CMP + H+ | cytosol | - | CEPT1 | -
HMR_7598No2: (No2) | 7.8468e-07 prot_Q92539 + pmet_HMR_7598 => 1-alkyl-2-acylglycerol + Pi | cytosol | - | LPIN2 | -
HMR_7598No3: (No3) | 7.8468e-07 prot_Q96GM1 + pmet_HMR_7598 => 1-alkyl-2-acylglycerol + Pi | cytosol | - | PLPPR2 | -
HMR_7598No4: (No4) | 7.8468e-07 prot_Q7Z2D5 + pmet_HMR_7598 => 1-alkyl-2-acylglycerol + Pi | cytosol | - | PLPPR4 | -
HMR_7598No5: (No5) | 7.8468e-07 prot_Q6T4P5 + pmet_HMR_7598 => 1-alkyl-2-acylglycerol + Pi | cytosol | - | PLPPR3 | -
HMR_7598No6: (No6) | 7.8468e-07 prot_Q9BQK8 + pmet_HMR_7598 => 1-alkyl-2-acylglycerol + Pi | cytosol | - | LPIN3 | -
HMR_7598No7: (No7) | 7.8468e-07 prot_Q14693 + pmet_HMR_7598 => 1-alkyl-2-acylglycerol + Pi | cytosol | - | LPIN1 | -
HMR_7598No8: (No8) | 7.8468e-07 prot_O43688 + pmet_HMR_7598 => 1-alkyl-2-acylglycerol + Pi | cytosol | - | PLPP2 | -
HMR_7598No9: (No9) | 7.8468e-07 prot_Q8NEB5 + pmet_HMR_7598 => 1-alkyl-2-acylglycerol + Pi | cytosol | - | PLPP5 | -
HMR_7598No10: (No10) | 7.8468e-07 prot_O14495 + pmet_HMR_7598 => 1-alkyl-2-acylglycerol + Pi | cytosol | - | PLPP3 | -
HMR_7598No11: (No11) | 7.8468e-07 prot_Q5VZY2 + pmet_HMR_7598 => 1-alkyl-2-acylglycerol + Pi | cytosol | - | PLPP4 | -
arm_HMR_10061: fatty acyl-CoA reduction (arm) | 2 H+ + 2 NADPH + acyl-CoA pool => pmet_HMR_10061 | peroxisome | - | FAR2 or FAR1 | -
HMR_10061No1: fatty acyl-CoA reduction (No1) | 1.1871e-06 prot_Q96K12 [cytosol] + pmet_HMR_10061 [peroxisome] => CoA [peroxisome] + 2 NADP+ [peroxisome] + Hydroxy Alkyl Chain [peroxisome] | several | - | FAR2 | -
HMR_10061No2: fatty acyl-CoA reduction (No2) | 1.1871e-06 prot_Q8WVX9 [cytosol] + pmet_HMR_10061 [peroxisome] => CoA [peroxisome] + 2 NADP+ [peroxisome] + Hydroxy Alkyl Chain [peroxisome] | several | - | FAR1 | -
arm_HMR_7602: (arm) | 1-(1-alkenyl)-sn-glycero-3-phosphoethanolamine + acyl-CoA pool => pmet_HMR_7602 | cytosol | - | LPCAT2 or LPCAT3 or LPCAT1 or LPCAT4 | -
HMR_7602No1: (No1) | 1.4172e-07 prot_Q7L5N7 + pmet_HMR_7602 => CoA + O-1-alk-1-enyl-2-acyl-sn-glycero-3-phosphoethanolamine | cytosol | - | LPCAT2 | -
arm_HMR_7603: (arm) | H2O + O-1-alk-1-enyl-2-acyl-sn-glycero-3-phosphoethanolamine => pmet_HMR_7603 | cytosol | - | PLA2G10 or PLA2G3 or PLA2G4C or PLA2G4A or PLA2G2D or PLA2G12A or PLA2G5 or PLA2G12B or PLA2G2F or PLA2G4D or PLB1 or PLA2G4F or JMJD7-PLA2G4B or PLA2G1B or PLAAT3 or PLA2G6 or PLA2G2C or PLA2G4E or PLA2G2A or PLA2G2E or PLA2G4B | -
HMR_7603No1: (No1) | 6.4152e-06 prot_O15496 + pmet_HMR_7603 => 1-(1-alkenyl)-sn-glycero-3-phosphoethanolamine + H+ + fatty acid pool | cytosol | - | PLA2G10 | -
HMR_7606No1: (No1) | 1-(1-alkenyl)-sn-glycero-3-phosphoethanolamine + H2O + 4.2735e-06 prot_Q6UWR7 => 1-(1-alkenyl)-sn-glycerol + ethanolamine-phosphate + H+ | cytosol | - | ENPP6 | -
HMR_7607No1: (No1) | 1-(1-alkenyl)-sn-glycero-3-phosphoethanolamine + H+ + H2O + 6.3131e-08 prot_Q13822 => 1-(1-alkenyl)-sn-glycero-3-phosphate + ethanolamine | cytosol | - | ENPP2 | -
HMR_7603No2: (No2) | 6.4152e-06 prot_Q9NZ20 + pmet_HMR_7603 => 1-(1-alkenyl)-sn-glycero-3-phosphoethanolamine + H+ + fatty acid pool | cytosol | - | PLA2G3 | -
HMR_7603No3: (No3) | 6.4152e-06 prot_Q9UP65 + pmet_HMR_7603 => 1-(1-alkenyl)-sn-glycero-3-phosphoethanolamine + H+ + fatty acid pool | cytosol | - | PLA2G4C | -
HMR_7603No4: (No4) | 6.4152e-06 prot_P47712 + pmet_HMR_7603 => 1-(1-alkenyl)-sn-glycero-3-phosphoethanolamine + H+ + fatty acid pool | cytosol | - | PLA2G4A | -
HMR_7603No5: (No5) | 6.4152e-06 prot_Q9UNK4 + pmet_HMR_7603 => 1-(1-alkenyl)-sn-glycero-3-phosphoethanolamine + H+ + fatty acid pool | cytosol | - | PLA2G2D | -
HMR_7603No6: (No6) | 6.4152e-06 prot_Q9BZM1 + pmet_HMR_7603 => 1-(1-alkenyl)-sn-glycero-3-phosphoethanolamine + H+ + fatty acid pool | cytosol | - | PLA2G12A | -
HMR_7603No7: (No7) | 6.4152e-06 prot_P39877 + pmet_HMR_7603 => 1-(1-alkenyl)-sn-glycero-3-phosphoethanolamine + H+ + fatty acid pool | cytosol | - | PLA2G5 | -
HMR_7603No8: (No8) | 4.2735e-08 prot_Q9BX93 + pmet_HMR_7603 => 1-(1-alkenyl)-sn-glycero-3-phosphoethanolamine + H+ + fatty acid pool | cytosol | - | PLA2G12B | -
HMR_7603No9: (No9) | 6.4152e-06 prot_Q9BZM2 + pmet_HMR_7603 => 1-(1-alkenyl)-sn-glycero-3-phosphoethanolamine + H+ + fatty acid pool | cytosol | - | PLA2G2F | -
HMR_7603No10: (No10) | 6.4152e-06 prot_Q86XP0 + pmet_HMR_7603 => 1-(1-alkenyl)-sn-glycero-3-phosphoethanolamine + H+ + fatty acid pool | cytosol | - | PLA2G4D | -
HMR_7603No11: (No11) | 6.4152e-06 prot_Q6P1J6 + pmet_HMR_7603 => 1-(1-alkenyl)-sn-glycero-3-phosphoethanolamine + H+ + fatty acid pool | cytosol | - | PLB1 | -
HMR_7603No12: (No12) | 6.4152e-06 prot_Q68DD2 + pmet_HMR_7603 => 1-(1-alkenyl)-sn-glycero-3-phosphoethanolamine + H+ + fatty acid pool | cytosol | - | PLA2G4F | -
HMR_7603No13: (No13) | 6.4152e-06 prot_P04054 + pmet_HMR_7603 => 1-(1-alkenyl)-sn-glycero-3-phosphoethanolamine + H+ + fatty acid pool | cytosol | - | PLA2G1B | -
HMR_7603No14: (No14) | 0.00025253 prot_P53816 + pmet_HMR_7603 => 1-(1-alkenyl)-sn-glycero-3-phosphoethanolamine + H+ + fatty acid pool | cytosol | - | PLAAT3 | -
HMR_7603No15: (No15) | 6.4152e-06 prot_O60733 + pmet_HMR_7603 => 1-(1-alkenyl)-sn-glycero-3-phosphoethanolamine + H+ + fatty acid pool | cytosol | - | PLA2G6 | -
HMR_7603No16: (No16) | 4.2735e-08 prot_Q5R387 + pmet_HMR_7603 => 1-(1-alkenyl)-sn-glycero-3-phosphoethanolamine + H+ + fatty acid pool | cytosol | - | PLA2G2C | -
HMR_7603No17: (No17) | 6.4152e-06 prot_Q3MJ16 + pmet_HMR_7603 => 1-(1-alkenyl)-sn-glycero-3-phosphoethanolamine + H+ + fatty acid pool | cytosol | - | PLA2G4E | -
HMR_7603No18: (No18) | 6.4152e-06 prot_P14555 + pmet_HMR_7603 => 1-(1-alkenyl)-sn-glycero-3-phosphoethanolamine + H+ + fatty acid pool | cytosol | - | PLA2G2A | -
HMR_7603No19: (No19) | 6.4152e-06 prot_Q9NZK7 + pmet_HMR_7603 => 1-(1-alkenyl)-sn-glycero-3-phosphoethanolamine + H+ + fatty acid pool | cytosol | - | PLA2G2E | -
HMR_7603No20: (No20) | 6.4152e-06 prot_P0C869 + pmet_HMR_7603 => 1-(1-alkenyl)-sn-glycero-3-phosphoethanolamine + H+ + fatty acid pool | cytosol | - | PLA2G4B | -
arm_HMR_7605: (arm) | H2O + O-1-alk-1-enyl-2-acyl-sn-glycero-3-phosphoethanolamine => pmet_HMR_7605 | cytosol | - | PLD1 or PLD3 or PLD2 or PLD4 | -
HMR_7605No1: (No1) | 0.00029869 prot_Q13393 + pmet_HMR_7605 => 2-acyl-1-(1-alkenyl)-sn-glycero-3-phosphate + ethanolamine + H+ | cytosol | - | PLD1 | -
HMR_7605No2: (No2) | 0.00029869 prot_Q8IV08 + pmet_HMR_7605 => 2-acyl-1-(1-alkenyl)-sn-glycero-3-phosphate + ethanolamine + H+ | cytosol | - | PLD3 | -
HMR_7605No3: (No3) | 0.00029869 prot_O14939 + pmet_HMR_7605 => 2-acyl-1-(1-alkenyl)-sn-glycero-3-phosphate + ethanolamine + H+ | cytosol | - | PLD2 | -
HMR_7605No4: (No4) | 0.00029869 prot_Q96BZ4 + pmet_HMR_7605 => 2-acyl-1-(1-alkenyl)-sn-glycero-3-phosphate + ethanolamine + H+ | cytosol | - | PLD4 | -
arm_HMR_7604_REV: (reversible) (arm) | CMP + H+ + O-1-alk-1-enyl-2-acyl-sn-glycero-3-phosphoethanolamine => pmet_HMR_7604_REV | cytosol | - | CEPT1 or SELENOI | -
HMR_7604_REVNo1: (reversible) (No1) | 0.00017921 prot_Q9Y6K0 + pmet_HMR_7604_REV => 1-alkenyl-2-acylglycerol + CDP-ethanolamine | cytosol | - | CEPT1 | -
arm_HMR_7604: (arm) | 1-alkenyl-2-acylglycerol + CDP-ethanolamine => pmet_HMR_7604 | cytosol | - | CEPT1 or SELENOI | -
HMR_7604No1: (No1) | 0.00017921 prot_Q9Y6K0 + pmet_HMR_7604 => CMP + H+ + O-1-alk-1-enyl-2-acyl-sn-glycero-3-phosphoethanolamine | cytosol | - | CEPT1 | -
HMR_7604No2: (No2) | 0.00017921 prot_Q9C0D9 + pmet_HMR_7604 => CMP + H+ + O-1-alk-1-enyl-2-acyl-sn-glycero-3-phosphoethanolamine | cytosol | - | SELENOI | -
HMR_7604_REVNo2: (reversible) (No2) | 0.00017921 prot_Q9C0D9 + pmet_HMR_7604_REV => 1-alkenyl-2-acylglycerol + CDP-ethanolamine | cytosol | - | SELENOI | -
HMR_7602No2: (No2) | 1.4172e-07 prot_Q6P1A2 + pmet_HMR_7602 => CoA + O-1-alk-1-enyl-2-acyl-sn-glycero-3-phosphoethanolamine | cytosol | - | LPCAT3 | -
HMR_7602No3: (No3) | 1.4172e-07 prot_Q8NF37 + pmet_HMR_7602 => CoA + O-1-alk-1-enyl-2-acyl-sn-glycero-3-phosphoethanolamine | cytosol | - | LPCAT1 | -
HMR_7602No4: (No4) | 1.4172e-07 prot_Q643R3 + pmet_HMR_7602 => CoA + O-1-alk-1-enyl-2-acyl-sn-glycero-3-phosphoethanolamine | cytosol | - | LPCAT4 | -
arm_HMR_7610: (arm) | 1-alkyl-2-acetyl-sn-glycerol + CDP-choline => pmet_HMR_7610 | cytosol | - | CHPT1 or CEPT1 | -
HMR_7610No1: (No1) | 0.00017921 prot_Q8WUD6 + pmet_HMR_7610 => 2-acetyl-1-alkyl-sn-glycero-3-phosphocholine + CMP + H+ | cytosol | - | CHPT1 | -
arm_HMR_7610_REV: (reversible) (arm) | 2-acetyl-1-alkyl-sn-glycero-3-phosphocholine + CMP + H+ => pmet_HMR_7610_REV | cytosol | - | CHPT1 or CEPT1 | -
HMR_7610_REVNo1: (reversible) (No1) | 0.00017921 prot_Q8WUD6 + pmet_HMR_7610_REV => 1-alkyl-2-acetyl-sn-glycerol + CDP-choline | cytosol | - | CHPT1 | -
HMR_7610_REVNo2: (reversible) (No2) | 0.00017921 prot_Q9Y6K0 + pmet_HMR_7610_REV => 1-alkyl-2-acetyl-sn-glycerol + CDP-choline | cytosol | - | CEPT1 | -
HMR_7610No2: (No2) | 0.00017921 prot_Q9Y6K0 + pmet_HMR_7610 => 2-acetyl-1-alkyl-sn-glycero-3-phosphocholine + CMP + H+ | cytosol | - | CEPT1 | -